DNA replication - Achromobacter denitrificans
KEGG pathway adt03030
Organism: Achromobacter denitrificans (Prokaryotes > Bacteria > Betaproteobacteria > Achromobacter)
The steps and any description are KEGG's general ones. This genome's genes are matched to them by orthology.
Class: Genetic Information Processing > Replication and repair

A complex network of interacting proteins and enzymes is required for DNA replication. Generally, DNA replication follows a multistep enzymatic pathway. At the DNA replication fork, a DNA helicase (DnaB or MCM complex) precedes the DNA synthetic machinery and unwinds the duplex parental DNA in cooperation with the SSB or RPA. On the leading strand, replication occurs continuously in a 5 to 3 direction, whereas on the lagging strand, DNA replication occurs discontinuously by synthesis and joining of short Okazaki fragments. In prokaryotes, the leading strand replication apparatus consists of a DNA polymerase (pol III core), a sliding clamp (beta), and a clamp loader (gamma delta complex). The DNA primase (DnaG) is needed to form RNA primers. Normally, during replication of the lagging-strand DNA template, an RNA primer is removed either by an RNase H or by the 5 to 3 exonuclease activity of DNA pol I, and the DNA ligase joins the Okazaki fragments. In eukaryotes, three DNA polymerases (alpha, delta, and epsilon) have been identified. DNA primase forms a permanent complex with DNA polymerase alpha. PCNA and RFC function as a clamp and a clamp loader. FEN 1 and RNase H1 remove the RNA from the Okazaki fragments and DNA ligase I joins the DNA.

Genes
- APT56_03910: DNA polymerase III subunit epsilon [K02342; EC 2.7.7.7]
- APT56_21660: DNA polymerase III subunit epsilon [K02342; EC 2.7.7.7]
- dnaE (APT56_09065): DNA polymerase III subunit alpha [K02337; EC 2.7.7.7]
- APT56_22025: DNA polymerase III subunit gamma/tau [K02343; EC 2.7.7.7]
- APT56_12440: DNA polymerase III subunit delta' [K02341; EC 2.7.7.7]
- APT56_21505: DNA polymerase III subunit delta [K02340; EC 2.7.7.7]
- APT56_06895: DNA polymerase III subunit chi [K02339; EC 2.7.7.7]
- APT56_00290: DNA polymerase III subunit beta [K02338; EC 2.7.7.7]
- APT56_08105: replicative DNA helicase [K02314; EC 5.6.2.3]
- APT56_09585: DNA primase [K02316; EC 2.7.7.101]
- APT56_27550: single-stranded DNA-binding protein [K03111]
- rnhA (APT56_03895): ribonuclease H [K03469; EC 3.1.26.4]
- rnhB (APT56_12310): ribonuclease HII [K03470; EC 3.1.26.4]
- APT56_07960: DNA polymerase I [K02335; EC 2.7.7.7]
- ligA (APT56_06540): DNA ligase (NAD(+)) LigA [K01972; EC 6.5.1.2]
